A KEGG organism pathway
Organism: Cryptococcus decagattii (Eukaryotes > Fungi > Basidiomycetes > Tremellomycetes)
Projected from a reference pathway through KEGG orthologs, so not all of it need apply to this organism.

Reaction sequence 1 (genes listed for only part of it)
1. D-Galacturonate => L-Galactonate. L-Galactonate + NADP+ <=> D-Galacturonate + NADPH + H+ (R07676, EC 1.1.1.-). Catalysed by D-galacturonate reductase: IAS62_001496 (89988271). Alternatively: L-Galactonate + NAD+ <=> D-Galacturonate + NADH + H+ (R10565, EC 1.1.1.-). Catalysed by D-galacturonate reductase: IAS62_001496.
2. L-Galactonate => 2-Dehydro-3-deoxy-L-galactonate. Reaction R10532. No gene is listed for this step.
3. 2-Dehydro-3-deoxy-L-galactonate => L-Glyceraldehyde. Reaction R10550. No gene is listed for this step.
4. L-Glyceraldehyde => Glycerol. L-Glyceraldehyde + NADPH + H+ <=> Glycerol + NADP+ (R10563, EC 1.1.1.372). Catalysed by L-glyceraldehyde reductase: IAS62_002228 (89989002).

Further reactions
  UDP-glucose <=> UDP-glucuronate. UDP-glucose + H2O + 2 NAD+ <=> UDP-glucuronate + 2 NADH + 2 H+ (R00286, EC 1.1.1.22). Catalysed by UDPglucose 6-dehydrogenase: IAS62_000802 (89987578).
  D-Glucuronate <=> L-Gulonate. L-Gulonate + NADP+ <=> D-Glucuronate + NADPH + H+ (R01481, EC 1.1.1.2). Catalysed by alcohol dehydrogenase (NADP+): IAS62_001015 (89987790), IAS62_005020 (89991791).
  Xylitol <=> D-Xylulose. Xylitol + NAD+ <=> D-Xylulose + NADH + H+ (R01896, EC 1.1.1.14, 1.1.1.9). Catalysed by L-iditol 2-dehydrogenase: IAS62_000114 (89986890); D-xylulose reductase: IAS62_001519 (89988294), IAS62_003466 (89990238), IAS62_003614 (89990386).
  D-Xylulose <=> D-Xylulose 5-phosphate. ATP + D-Xylulose <=> ADP + D-Xylulose 5-phosphate (R01639, EC 2.7.1.17). Catalysed by xylulokinase: IAS62_006599 (89993367).
  Digalacturonate => D-Galacturonate. Digalacturonate + H2O <=> 2 D-Galacturonate (R07413, EC 3.2.1.67). Catalysed by galacturan 1,4-alpha-galacturonidase: IAS62_001279 (89988054).
  D-Glucose 1-phosphate => UDP-glucose. UTP + D-Glucose 1-phosphate <=> Diphosphate + UDP-glucose (R00289, EC 2.7.7.9). Catalysed by UTP--glucose-1-phosphate uridylyltransferase: IAS62_001164 (89987939).
  D-Xylonate <=> 2-Dehydro-3-deoxy-D-xylonate. D-Xylonate <=> 2-Dehydro-3-deoxy-D-xylonate + H2O (R02429, EC 4.2.1.82). Catalysed by xylonate dehydratase: IAS62_004198 (89990970).
  D-Xylose => D-Xylonolactone. D-Xylose + NADP+ <=> D-Xylonolactone + NADPH + H+ (R01430, EC 1.1.1.179). Catalysed by D-xylose 1-dehydrogenase (NADP+, D-xylono-1,5-lactone-forming): IAS62_004248 (89991020).
  Pectate => D-Galacturonate. Pectate + H2O <=> D-Galacturonate + Pectate (R01982, EC 3.2.1.67). Catalysed by galacturan 1,4-alpha-galacturonidase: IAS62_001279.
  2-Dehydro-3-deoxy-D-gluconate <=> (4S)-4,6-Dihydroxy-2,5-dioxohexanoate. 2-Dehydro-3-deoxy-D-gluconate + NAD+ <=> (4S)-4,6-Dihydroxy-2,5-dioxohexanoate + NADH + H+ (R01542, EC 1.1.1.127). Catalysed by 2-dehydro-3-deoxy-D-gluconate 5-dehydrogenase: IAS62_003601 (89990373).
  D-Ribulose 5-phosphate <=> D-Xylulose 5-phosphate (R01529, EC 5.1.3.1). Catalysed by ribulose-phosphate 3-epimerase: IAS62_001749 (89988523).
  D-Ribulose <=> D-Ribulose 5-phosphate. ATP + D-Ribulose <=> ADP + D-Ribulose 5-phosphate (R01526, EC 2.7.1.47). Catalysed by D-ribulokinase: IAS62_000070 (89986846).
  L-Arabitol <=> L-Xylulose. L-Arabitol + NAD+ <=> L-Xylulose + NADH + H+ (R01903, EC 1.1.1.12). Catalysed by L-arabinitol 4-dehydrogenase: IAS62_005016 (89991787), IAS62_005456 (89992226).
  D-Arabitol <=> D-Ribulose. D-Arabitol + NAD+ <=> D-Ribulose + NADH + H+ (R07134, EC 1.1.1.250). Catalysed by D-arabinitol 2-dehydrogenase: IAS62_000995 (89987770).
  D-Arabitol <=> D-Xylulose. D-Arabitol + NADP+ <=> D-Xylulose + NADPH + H+ (R07143, EC 1.1.1.287). Catalysed by D-arabinitol dehydrogenase (NADP+): IAS62_001478 (89988253).
  D-Arabitol <=> D-Ribulose. D-Arabitol + NADP+ <=> D-Ribulose + NADPH + H+ (R07144, EC 1.1.1.287). Catalysed by D-arabinitol dehydrogenase (NADP+): IAS62_001478.

This pathway is Pentose and glucuronate interconversions - Cryptococcus decagattii.
KEGG pathway cdec00040
Class: Metabolism > Carbohydrate metabolism
